A KEGG organism pathway
Organism: Sphingopyxis terrae subsp. terrae (Prokaryotes > Bacteria > Alphaproteobacteria > Sphingopyxis)
Derived from the reference map by orthology, which does not show that the pathway is active here.

## Reaction sequence 1 (genes listed for only part of it)
1) Sulfur-carrier protein => Adenylyl-[sulfur-carrier protein]. Reaction R07459. No gene is listed for this step.
2) Adenylyl-[sulfur-carrier protein] => Thiocarboxy-[sulfur-carrier protein]. Reaction R07461. No gene is listed for this step.
3) New starting compound: L-Tyrosine => Iminoglycine. Reaction R10246. No gene is listed for this step.
4) 1-Deoxy-D-xylulose 5-phosphate + Iminoglycine + Thiocarboxy-[sulfur-carrier protein] => 2-[(2R,5Z)-2-Carboxy-4-methylthiazol-5(2H)-ylidene]ethyl phosphate. 1-Deoxy-D-xylulose 5-phosphate + Iminoglycine + Thiocarboxy-[sulfur-carrier protein] <=> 2-[(2R,5Z)-2-Carboxy-4-methylthiazol-5(2H)-ylidene]ethyl phosphate + Sulfur-carrier protein + 2 H2O (R10247, EC 2.8.1.10). Catalysed by thiazole synthase: AOA14_17670.
5) 2-[(2R,5Z)-2-Carboxy-4-methylthiazol-5(2H)-ylidene]ethyl phosphate => 2-(2-Carboxy-4-methylthiazol-5-yl)ethyl phosphate. Reaction R09977. No gene is listed for this step.
6) New starting compound: Aminoimidazole ribotide => 4-Amino-2-methyl-5-(phosphooxymethyl)pyrimidine. Aminoimidazole ribotide + S-Adenosyl-L-methionine <=> 4-Amino-2-methyl-5-(phosphooxymethyl)pyrimidine + 5'-Deoxyadenosine + L-Methionine + Formate + CO (R03472, EC 4.1.99.17). Catalysed by phosphomethylpyrimidine synthase: AOA14_10430.
7) 4-Amino-2-methyl-5-(phosphooxymethyl)pyrimidine => 4-Amino-5-hydroxymethyl-2-methylpyrimidine diphosphate. ATP + 4-Amino-2-methyl-5-(phosphooxymethyl)pyrimidine <=> ADP + 4-Amino-5-hydroxymethyl-2-methylpyrimidine diphosphate (R04509, EC 2.7.4.7). Catalysed by hydroxymethylpyrimidine/phosphomethylpyrimidine kinase: AOA14_14620.
8) 4-Amino-5-hydroxymethyl-2-methylpyrimidine diphosphate + 2-(2-Carboxy-4-methylthiazol-5-yl)ethyl phosphate => Thiamin monophosphate. 4-Amino-5-hydroxymethyl-2-methylpyrimidine diphosphate + 2-(2-Carboxy-4-methylthiazol-5-yl)ethyl phosphate <=> Thiamin monophosphate + Diphosphate + CO2 (R10712, EC 2.5.1.3). Catalysed by thiamine-phosphate pyrophosphorylase: AOA14_09340, AOA14_15245.
9) Thiamin monophosphate => Thiamin diphosphate. ATP + Thiamin monophosphate <=> ADP + Thiamin diphosphate (R00617, EC 2.7.4.16). Catalysed by thiamine-monophosphate kinase: AOA14_00250.

## Reaction sequence 2 (genes listed for only part of it)
1) 5-(2-Hydroxyethyl)-4-methylthiazole => 4-Methyl-5-(2-phosphooxyethyl)thiazole. Reaction R04448. No gene is listed for this step.
2) New starting compound: 4-Amino-5-hydroxymethyl-2-methylpyrimidine => 4-Amino-2-methyl-5-(phosphooxymethyl)pyrimidine. ATP + 4-Amino-5-hydroxymethyl-2-methylpyrimidine <=> ADP + 4-Amino-2-methyl-5-(phosphooxymethyl)pyrimidine (R03471, EC 2.7.1.49). Catalysed by hydroxymethylpyrimidine/phosphomethylpyrimidine kinase: AOA14_14620.
3) 4-Amino-2-methyl-5-(phosphooxymethyl)pyrimidine => 4-Amino-5-hydroxymethyl-2-methylpyrimidine diphosphate. Reaction R04509 (AOA14_14620), as in step 7 of reaction sequence 1.
4) 4-Amino-5-hydroxymethyl-2-methylpyrimidine diphosphate + 4-Methyl-5-(2-phosphooxyethyl)thiazole => Thiamin monophosphate. 4-Amino-5-hydroxymethyl-2-methylpyrimidine diphosphate + 4-Methyl-5-(2-phosphooxyethyl)thiazole <=> Diphosphate + Thiamin monophosphate (R03223, EC 2.5.1.3). Catalysed by thiamine-phosphate pyrophosphorylase: AOA14_09340, AOA14_15245.

## Further reactions
- Thiamin diphosphate => Thiamin triphosphate. Thiamin diphosphate + ADP <=> Thiamin triphosphate + AMP (R11319, EC 2.7.4.3). Catalysed by adenylate kinase: AOA14_07800.
- D-Glyceraldehyde 3-phosphate + Pyruvate => 1-Deoxy-D-xylulose 5-phosphate. Pyruvate + D-Glyceraldehyde 3-phosphate <=> 1-Deoxy-D-xylulose 5-phosphate + CO2 (R05636, EC 2.2.1.7). Catalysed by 1-deoxy-D-xylulose-5-phosphate synthase: AOA14_10505.
- [Enzyme]-cysteine + L-Cysteine => [Enzyme]-S-sulfanylcysteine. [Enzyme]-cysteine + L-Cysteine <=> [Enzyme]-S-sulfanylcysteine + L-Alanine (R07460, EC 2.8.1.7). Catalysed by cysteine desulfurase: AOA14_14165.

The pathway described above: Thiamine metabolism - Sphingopyxis terrae subsp. terrae
KEGG pathway ster00730
Class: Metabolism > Metabolism of cofactors and vitamins
